# Sulfur relay system - Cygnus atratus (black swan)
KEGG pathway cata04122
Organism: Cygnus atratus (black swan) (Eukaryotes > Animals > Birds > Anseriformes)
The steps and any description are KEGG's general ones. This genome's genes are matched to them by orthology.
Class: Genetic Information Processing > Folding, sorting and degradation

[Interactions and regulation (reference wiring, genes placed by orthology)]
* NFS1 activates MPST/TST.
* CTU1 activates CTU2.
* 118260102 [MOCS2B] binds 118260103 [MOCS2A].

[Genes]
* MPST (118250689): 3-mercaptopyruvate sulfurtransferase [K01011; EC 2.8.1.1, 2.8.1.2]
* TST (118250690): thiosulfate sulfurtransferase [K01011; EC 2.8.1.1, 2.8.1.2]
* 118260102: molybdopterin synthase catalytic subunit [K03635; EC 2.8.1.12]
* NFS1 (118248859): cysteine desulfurase [K04487; EC 2.8.1.7]
* URM1 (118252221): ubiquitin related modifier 1 [K12161]
* CTU1 (118261433): cytoplasmic tRNA 2-thiolation protein 1 [K14168; EC 2.7.7.-]
* CTU2 (118257871): cytoplasmic tRNA 2-thiolation protein 2 [K14169]
* 118260103: molybdopterin synthase sulfur carrier subunit [K21232]
